vernolate biosynthesis I

Organism: Oryza punctata
Source: OpunctataCyc enzyme list, placed on PMN pathways by enzyme name (computationally predicted pathway/genome database)

Steps:
1. a [glycerolipid]-linoleate + 2 ferrocytochrome b5 + dioxygen + 2 H+ => a [glycerolipid]-vernolate + 2 ferricytochrome b5 + H2O (EC 1.14.18; RXN-9703)
   enzyme: linoleate 12-epoxygenase, encoded by OPUNC02G00260, OPUNC10G13940, OPUNC10G13950, OPUNC10G14140, OPUNC10G14170, OPUNC10G14180, OPUNC04G09630, OPUNC04G26610, OPUNC05G15400, OPUNC06G22570, OPUNC08G02820, OPUNC08G02830

Genes (12): OPUNC02G00260, OPUNC10G13940, OPUNC10G13950, OPUNC10G14140, OPUNC10G14170, OPUNC10G14180, OPUNC04G09630, OPUNC04G26610, OPUNC05G15400, OPUNC06G22570, OPUNC08G02820, OPUNC08G02830

Identifier: PWY-6014
Synonyms: vernolic acid biosynthesis I
Pathway class: Vernolate Biosynthesis
Linked pathways: a [glycerolipid]-linoleate -> linoleate biosynthesis I (plants)
Evidence in the reference record: computational

Summary (from the reference record of this pathway):
Vernolic acid is an unusual fatty acid containing an epoxy bond. It was found in high concentration in seed oils of the Vernonia sp, Crepis palaestina as well as Euphorbia lagascae (from 60 up to 75%). Epoxy fatty acids are widely used as plastisizers. Divergent classes of enzymes have been reported to catalyze the synthesis of vernolic acid from linoleic acid. In developing seeds of Euphorbia lagascae, the epoxidation reaction can be catalyzed by a cytochrome P450 which acts on linoleic acid bound to phosphatidylcholine [PMID 8489257] as well as on free linoleic acids [PMID 8267615]. A peroxygenase was also reported in this plant to epoxidize free linoleic acid to vernolic acid [PMID 8267615]. In contrast, in Crepis palaestina, a fatty acid desaturase-like enzyme is involved [PMID 9572738].
